A KEGG organism pathway
Organism: Trypanosoma brucei brucei (Eukaryotes > Protists > Euglenozoa > Kinetoplasts)
The steps and any description are KEGG's general ones. This genome's genes are matched to them by orthology.

Genes:
  Tb11.52.0003: oligopeptidase b [K01354; EC 3.4.21.83]
  TB927.1.1380: serine/threonine protein phosphatase 2a regulatory subunit, putative [K03456]
  Tb10.26.0590: protein phosphatase 2a regulatory subunit, putative [K04354]
  Tb10.389.1730: protein kinase, putative [K04371; EC 2.7.11.24]
  Tb10.61.0250: mitogen-activated protein kinase, putative [K04371; EC 2.7.11.24]
  Tb927.6.1780: mitogen-activated protein kinase, putative [K04371; EC 2.7.11.24]
  Tb927.6.4220: mitogen-activated protein kinase 5, putative [K04371; EC 2.7.11.24]
  Tb927.3.1240: serine/threonine-protein phosphatase, putative [K04382; EC 3.1.3.16]
  Tb927.4.5010: calreticulin, putative [K08057]
  Tb927.8.7410: calreticulin, putative [K08057]
  Tb11.01.3240: trans-sialidase [K23591; EC 3.2.1.-]
  Tb927.2.5280: trans-sialidase [K23591; EC 3.2.1.-]
  Tb927.5.640: trans-sialidase [K23591; EC 3.2.1.-]
  Tb927.7.6830: trans-sialidase [K23591; EC 3.2.1.-]
  Tb927.7.6850: trans-sialidase [K23591; EC 3.2.1.-]
  Tb927.7.7480: trans-sialidase [K23591; EC 3.2.1.-]
  Tb927.8.7340: trans-sialidase [K23591; EC 3.2.1.-]
  Tb927.8.7350: trans-sialidase [K23591; EC 3.2.1.-]

The pathway described above: Chagas disease - Trypanosoma brucei brucei
KEGG pathway tbr05142
Class: Human Diseases > Infectious disease: parasitic

Trypanosoma cruzi is an intracellular protozoan parasite that causes Chagas disease, also called American trypanosomiasis. The parasite life cycle involves hematophagous reduviid bugs as vectors. Once parasites enter the host body, they invade diverse host cells including cardiomyocytes. Establishment of infection depends on various parasite molecules such as cruzipain, oligopeptidase B, and trans-sialidase that activate Ca2+ signaling. Internalized parasites escape from the parasitophorous vacuole using secreted pore-forming TcTOX molecule and replicate in the cytosol. Multiplied parasites eventually lyse infected host cells and are released in the circulation. During these events, the parasites manipulate host innate immunity and elicit cardiomyocyte hypertrophy. T lymphocyte responses are also disturbed.
